# RNA processing

Organism: Dioscorea dumetorum
Source: MapMan bin assignment (PLAZA 5.0)

RNA processing > RNA 5'-end capping (7):
DDU274G0312 DDU407G0255 DDU524G0266 DDU556G0309 DDU556G0461 DDU565G0421 DDU866G0043

RNA processing > messenger ribonucleoparticle (mRNP) export (37):
DDU613G0406, DDU547G0007, DDU030G0005, DDU521G0283, DDU550G0590, DDU059G0018, DDU059G0046, DDU287G0011, DDU556G0306, DDU252G0048, DDU486G0106, DDU469G0176, DDU335G0018, DDU550G0885, DDU314G0183, DDU256G0596, DDU693G0436, DDU613G0674, DDU613G0165, DDU550G0440, DDU287G0002, DDU032G0024, DDU753G0012, DDU256G0768, DDU613G0082,
DDU752G0004, DDU789G0005, DDU256G0440, DDU440G0112, DDU599G0011, DDU486G0032, DDU556G0442, DDU469G0214, DDU509G0220, DDU469G0023, DDU420G0011, DDU469G0433

RNA processing > organelle machinery (236):
DDU308G0046, DDU314G0372, DDU256G0116, DDU512G0218, DDU506G0149, DDU693G0414, DDU693G0443, DDU243G0017, DDU637G0085, DDU407G0518, DDU582G0008, DDU600G0002, DDU801G0092, DDU430G0030, DDU691G0004, DDU512G0082, DDU274G0403, DDU613G0303, DDU801G0117, DDU693G0705, DDU866G0044, DDU314G0447, DDU273G0208, DDU509G0228, DDU613G0556,
DDU466G0009, DDU500G0336, DDU500G0021, DDU565G0158, DDU743G0146, DDU801G0444, DDU556G0993, DDU693G0315, DDU272G0036, DDU611G0014, DDU403G0008, DDU274G0153, DDU049G0454, DDU850G0008, DDU273G0212, DDU412G0005, DDU844G0006, DDU500G0235, DDU637G0134, DDU556G1163, DDU305G0001, DDU666G0005, DDU317G0005, DDU430G0129, DDU550G0434,
DDU556G0674, DDU550G0941, DDU440G0032, DDU500G0343, DDU822G0011, DDU657G0005, DDU314G0220, DDU879G0451, DDU613G0331, DDU256G0546, DDU314G0415, DDU556G0058, DDU693G0269, DDU624G0021, DDU556G1125, DDU693G0173, DDU662G0018, DDU908G0011, DDU521G0084, DDU353G0003, DDU152G0002, DDU166G0004, DDU780G0013, DDU689G0240, DDU681G0247,
DDU556G1255, DDU059G0257, DDU413G0016, DDU693G0051, DDU524G0299, DDU004G0007, DDU323G0056, DDU394G0035, DDU780G0011, DDU220G0011, DDU526G0145, DDU801G0266, DDU274G0103, DDU337G0002, DDU521G0218, DDU509G0280, DDU775G0242, DDU272G0517, DDU879G0529, DDU475G0002, DDU206G0004, DDU904G0005, DDU049G0165, DDU114G0005, DDU500G0304,
DDU386G0014, DDU743G0111, DDU274G0337, DDU521G0313, DDU272G0275, DDU827G0016, DDU479G0295, DDU102G0006, DDU430G0184, DDU556G1219, DDU550G0797, DDU384G0003, DDU032G0017, DDU727G0010, DDU712G0002, DDU890G0010, DDU211G0025, DDU857G0024, DDU270G0017, DDU375G0012, DDU801G0130, DDU601G0004, DDU739G0102, DDU314G0492, DDU314G0005,
DDU693G0183, DDU612G0001, DDU394G0016, DDU526G0143, DDU152G0040, DDU314G0367, DDU801G0457, DDU775G0041, DDU389G0082, DDU613G0796, DDU852G0011, DDU252G0001, DDU775G0067, DDU248G0020, DDU657G0014, DDU801G0051, DDU253G0004, DDU643G0048, DDU879G0031, DDU049G0275, DDU272G0188, DDU407G0344, DDU359G0022, DDU556G0879, DDU844G0016,
DDU565G0178, DDU801G0322, DDU743G0215, DDU681G0212, DDU539G0022, DDU556G0643, DDU427G0008, DDU334G0007, DDU323G0054, DDU888G0016, DDU427G0003, DDU329G0022, DDU469G0395, DDU161G0011, DDU521G0342, DDU655G0020, DDU272G0563, DDU052G0011, DDU068G0016, DDU606G0082, DDU256G0202, DDU344G0025, DDU556G0645, DDU645G0004, DDU582G0015,
DDU033G0024, DDU879G0453, DDU879G0099, DDU166G0010, DDU618G0007, DDU613G0290, DDU775G0133, DDU613G0741, DDU477G0293, DDU272G0134, DDU170G0012, DDU157G0005, DDU630G0013, DDU739G0577, DDU613G0107, DDU469G0403, DDU526G0169, DDU329G0021, DDU815G0031, DDU801G0233, DDU049G0066, DDU521G0457, DDU509G0002, DDU556G0935, DDU049G0551,
DDU403G0023, DDU879G0462, DDU273G0049, DDU168G0007, DDU840G0011, DDU299G0001, DDU033G0016, DDU613G0433, DDU606G0081, DDU274G0058, DDU185G0017, DDU609G0003, DDU556G0134, DDU521G0326, DDU524G0449, DDU272G0577, DDU152G0010, DDU512G0242, DDU888G0051, DDU359G0036, DDU789G0007, DDU521G0339, DDU800G0020, DDU556G0637, DDU274G0666,
DDU509G0255, DDU274G0362, DDU204G0004, DDU615G0024, DDU506G0096, DDU344G0006, DDU852G0001, DDU049G0241, DDU531G0009, DDU473G0256, DDU550G0310

RNA processing > pre-mRNA splicing (189):
DDU002G0202, DDU002G0231, DDU002G0342, DDU002G0467, DDU002G0553, DDU002G0637, DDU020G0005, DDU023G0012, DDU029G0176, DDU043G0031, DDU049G0075, DDU049G0087, DDU049G0225, DDU049G0237, DDU049G0310, DDU049G0450, DDU049G0502, DDU049G0550, DDU049G0564, DDU049G0610, DDU051G0024, DDU059G0222, DDU059G0224, DDU059G0377, DDU063G0016,
DDU102G0170, DDU107G0015, DDU111G0011, DDU136G0011, DDU149G0003, DDU159G0009, DDU161G0017, DDU170G0030, DDU170G0045, DDU191G0003, DDU193G0006, DDU196G0004, DDU198G0006, DDU200G0010, DDU202G0005, DDU215G0015, DDU232G0010, DDU242G0003, DDU256G0235, DDU256G0334, DDU256G0605, DDU266G0003, DDU272G0171, DDU272G0332, DDU272G0346,
DDU272G0401, DDU272G0448, DDU272G0491, DDU272G0533, DDU273G0061, DDU273G0173, DDU273G0177, DDU273G0196, DDU273G0247, DDU273G0343, DDU274G0081, DDU274G0148, DDU274G0197, DDU274G0591, DDU287G0007, DDU289G0012, DDU314G0183, DDU314G0384, DDU315G0021, DDU336G0013, DDU337G0011, DDU341G0013, DDU344G0009, DDU360G0018, DDU374G0013,
DDU407G0089, DDU407G0105, DDU407G0169, DDU407G0416, DDU407G0443, DDU407G0532, DDU430G0037, DDU430G0061, DDU440G0171, DDU444G0099, DDU445G0091, DDU466G0008, DDU469G0063, DDU469G0085, DDU469G0166, DDU469G0182, DDU469G0376, DDU473G0194, DDU473G0232, DDU479G0049, DDU479G0096, DDU489G0002, DDU496G0033, DDU500G0139, DDU500G0184,
DDU500G0275, DDU500G0330, DDU500G0344, DDU500G0377, DDU500G0417, DDU501G0018, DDU501G0071, DDU501G0082, DDU502G0012, DDU505G0001, DDU506G0137, DDU506G0146, DDU506G0305, DDU509G0039, DDU524G0068, DDU524G0171, DDU524G0281, DDU524G0402, DDU524G0520, DDU524G0538, DDU526G0068, DDU526G0109, DDU543G0009, DDU550G0446, DDU550G0479,
DDU550G0652, DDU550G0661, DDU550G0731, DDU556G0007, DDU556G0064, DDU556G0161, DDU556G0333, DDU556G0387, DDU556G0809, DDU556G0958, DDU556G1002, DDU556G1086, DDU556G1271, DDU556G1311, DDU556G1423, DDU559G0008, DDU565G0340, DDU571G0002, DDU576G0015, DDU613G0052, DDU613G0465, DDU615G0006, DDU637G0003, DDU640G0014, DDU679G0013,
DDU680G0007, DDU680G0013, DDU689G0218, DDU689G0264, DDU689G0389, DDU689G0403, DDU693G0083, DDU693G0226, DDU693G0398, DDU693G0405, DDU693G0491, DDU693G0691, DDU736G0012, DDU739G0025, DDU739G0132, DDU739G0189, DDU743G0057, DDU751G0005, DDU771G0006, DDU775G0078, DDU775G0079, DDU775G0338, DDU816G0012, DDU816G0014, DDU819G0020,
DDU829G0003, DDU845G0029, DDU847G0002, DDU847G0004, DDU857G0035, DDU857G0038, DDU871G0014, DDU871G0022, DDU888G0043, DDU888G0092, DDU913G0008, DDU914G0031, DDU914G0072, DDU914G0173

RNA processing > RNA 3'-end processing (61):
- DDU453G0016
- DDU059G0416
- DDU556G1203
- DDU910G0005
- DDU914G0070
- DDU314G0422
- DDU059G0157
- DDU794G0011
- DDU157G0010
- DDU281G0012
- DDU693G0463
- DDU556G1148
- DDU565G0279
- DDU219G0018
- DDU746G0013
- DDU049G0097
- DDU556G0713
- DDU613G0280
- DDU604G0003
- DDU556G0920
- DDU385G0003
- DDU059G0074
- DDU256G0454
- DDU482G0054
- DDU049G0532
- DDU512G0241
- DDU469G0332
- DDU274G0255
- DDU763G0006
- DDU314G0147
- DDU102G0195
- DDU526G0013
- DDU494G0018
- DDU440G0091
- DDU272G0431
- DDU274G0267
- DDU482G0119
- DDU670G0002
- DDU407G0392
- DDU613G0334
- DDU407G0258
- DDU556G1107
- DDU242G0024
- DDU495G0017
- DDU509G0241
- DDU059G0114
- DDU005G0005
- DDU215G0017
- DDU512G0312
- DDU234G0006
- DDU876G0019
- DDU481G0030
- DDU866G0041
- DDU494G0002
- DDU379G0005
- DDU005G0008
- DDU314G0460
- DDU646G0011
- DDU361G0022
- DDU827G0006
- DDU643G0105

RNA processing > RNA surveillance (65):
- DDU550G0382
- DDU547G0010
- DDU599G0013
- DDU027G0115
- DDU506G0160
- DDU715G0005
- DDU327G0019
- DDU544G0014
- DDU091G0007
- DDU653G0006
- DDU506G0055
- DDU321G0010
- DDU550G0120
- DDU190G0005
- DDU693G0529
- DDU817G0001
- DDU473G0022
- DDU272G0024
- DDU870G0011
- DDU102G0175
- DDU888G0108
- DDU059G0202
- DDU602G0050
- DDU509G0297
- DDU879G0459
- DDU495G0016
- DDU059G0338
- DDU914G0125
- DDU149G0002
- DDU689G0202
- DDU550G0196
- DDU224G0010
- DDU407G0460
- DDU113G0020
- DDU509G0199
- DDU550G0114
- DDU195G0008
- DDU879G0255
- DDU256G0227
- DDU359G0040
- DDU512G0104
- DDU108G0015
- DDU049G0350
- DDU094G0001
- DDU116G0017
- DDU088G0019
- DDU088G0024
- DDU693G0008
- DDU902G0008
- DDU714G0003
- DDU550G0426
- DDU106G0015
- DDU171G0053
- DDU856G0004
- DDU456G0008
- DDU479G0256
- DDU509G0258
- DDU002G0283
- DDU473G0214
- DDU272G0297
- DDU444G0109
- DDU556G1033
- DDU027G0076
- DDU258G0067
- DDU689G0043

RNA processing > RNA modification (125):
DDU741G0009, DDU788G0021, DDU580G0014, DDU500G0204, DDU002G0083, DDU662G0019, DDU556G0298, DDU473G0060, DDU750G0008, DDU115G0001, DDU521G0307, DDU421G0027, DDU407G0415, DDU115G0050, DDU029G0001, DDU477G0037, DDU256G0480, DDU556G0862, DDU407G0678, DDU857G0012, DDU693G0901, DDU521G0163, DDU272G0440, DDU775G0162, DDU879G0352,
DDU059G0219, DDU049G0268, DDU075G0017, DDU376G0031, DDU440G0020, DDU739G0182, DDU096G0011, DDU002G0589, DDU524G0040, DDU132G0014, DDU051G0021, DDU385G0012, DDU049G0198, DDU524G0394, DDU095G0018, DDU479G0143, DDU500G0351, DDU164G0010, DDU156G0021, DDU914G0075, DDU102G0278, DDU886G0003, DDU613G0277, DDU693G0466, DDU540G0002,
DDU049G0602, DDU274G0555, DDU693G0803, DDU556G1260, DDU049G0505, DDU721G0002, DDU444G0158, DDU739G0229, DDU613G0364, DDU556G0437, DDU693G0240, DDU556G0806, DDU256G0112, DDU385G0008, DDU613G0501, DDU616G0006, DDU914G0021, DDU424G0023, DDU157G0016, DDU556G0020, DDU411G0006, DDU597G0002, DDU785G0002, DDU693G0374, DDU155G0009,
DDU479G0264, DDU057G0002, DDU344G0012, DDU582G0013, DDU274G0257, DDU049G0600, DDU469G0147, DDU534G0007, DDU879G0321, DDU082G0029, DDU556G1362, DDU077G0009, DDU712G0006, DDU794G0019, DDU305G0023, DDU524G0519, DDU739G0552, DDU556G0474, DDU743G0163, DDU058G0022, DDU743G0209, DDU424G0004, DDU613G0832, DDU353G0019, DDU740G0006,
DDU302G0019, DDU274G0261, DDU556G0251, DDU453G0008, DDU440G0225, DDU794G0012, DDU421G0133, DDU002G0474, DDU441G0006, DDU506G0289, DDU556G1343, DDU506G0026, DDU469G0066, DDU914G0106, DDU412G0010, DDU272G0213, DDU066G0035, DDU407G0322, DDU359G0007, DDU469G0272, DDU506G0002, DDU743G0230, DDU565G0038, DDU613G0718, DDU440G0107

RNA processing > ribonuclease activities (23):
DDU624G0017, DDU258G0022, DDU743G0072, DDU535G0007, DDU739G0244, DDU509G0169, DDU556G0755, DDU293G0010, DDU444G0165, DDU556G0327, DDU785G0008, DDU739G0046, DDU002G0492, DDU423G0007, DDU272G0352, DDU501G0052, DDU526G0074, DDU521G0460, DDU550G0769, DDU002G0434, DDU002G0240, DDU445G0019, DDU521G0367

RNA processing > RNA chaperone activities (7):
- DDU002G0339
- DDU165G0034
- DDU273G0377
- DDU521G0427
- DDU556G0102
- DDU689G0213
- DDU729G0005

RNA processing > mRNA sequestration (24):
DDU556G0743, DDU274G0035, DDU550G0180, DDU272G0088, DDU565G0294, DDU116G0005, DDU539G0042, DDU407G0703, DDU273G0317, DDU509G0159, DDU049G0245, DDU113G0009, DDU787G0013, DDU689G0448, DDU256G0758, DDU611G0024, DDU681G0192, DDU801G0315, DDU509G0304, DDU521G0201, DDU606G0090, DDU693G0375, DDU059G0221, DDU049G0414

RNA processing > mRNA silencing (30):
DDU314G0423, DDU337G0003, DDU442G0004, DDU004G0010, DDU444G0153, DDU833G0010, DDU273G0373, DDU336G0017, DDU002G0041, DDU541G0011, DDU440G0116, DDU272G0159, DDU556G1372, DDU507G0009, DDU526G0022, DDU539G0012, DDU407G0661, DDU444G0195, DDU272G0500, DDU556G0263, DDU835G0009, DDU340G0001, DDU283G0016, DDU915G0023, DDU469G0052,
DDU477G0052, DDU272G0200, DDU506G0329, DDU506G0316, DDU102G0070

Identifier: 16
Child terms with annotated genes: RNA processing > RNA 5'-end capping (7); RNA processing > messenger ribonucleoparticle (mRNP) export (37); RNA processing > organelle machinery (236); RNA processing > pre-mRNA splicing (189); RNA processing > RNA 3'-end processing (61); RNA processing > RNA surveillance (65); RNA processing > RNA modification (125); RNA processing > ribonuclease activities (23); RNA processing > RNA chaperone activities (7); RNA processing > mRNA sequestration (24); RNA processing > mRNA silencing (30)
